# Nucleotide excision repair - Shigella sp. PAMC 28760
KEGG pathway shq03420
Organism: Shigella sp. PAMC 28760 (Prokaryotes > Bacteria > Enterobacteria > Shigella)
The steps and any description are KEGG's general ones. This genome's genes are matched to them by orthology.
Class: Genetic Information Processing > Replication and repair

Genes
- A0259_09710: transcription-repair coupling factor [K03723; EC 5.6.2.4]
- A0259_01905: ABC-ATPase UvrA [K03701]
- A0259_07845: excinuclease ABC subunit B [K03702]
- uvrC (A0259_13680): excinuclease ABC subunit C [K03703]
- uvrD (A0259_00525): DNA-dependent helicase II [K03657; EC 5.6.2.4]
- A0259_00865: DNA polymerase I [K02335; EC 2.7.7.7]
- ligB (A0259_22100): DNA ligase B [K01972; EC 6.5.1.2]
- ligA (A0259_15795): DNA ligase (NAD(+)) LigA [K01972; EC 6.5.1.2]
